# Citrate cycle (TCA cycle) - Methanocorpusculum labreanum
KEGG pathway mla00020
Organism: Methanocorpusculum labreanum (Prokaryotes > Archaea > Methanobacteriota > Methanocorpusculum)
Projected from a reference pathway through KEGG orthologs, so not all of it need apply to this organism.
Class: Metabolism > Carbohydrate metabolism

[Citrate cycle, second carbon oxidation, 2-oxoglutarate => oxaloacetate (module M00011, partly present)]
(1) 2-Oxoglutarate + Enzyme N6-(lipoyl)lysine => [Dihydrolipoyllysine-residue succinyltransferase] S-succinyldihydrolipoyllysine. Reaction R00621 then R03316 or R01700. No gene is listed for this step.
(2) [Dihydrolipoyllysine-residue succinyltransferase] S-succinyldihydrolipoyllysine <=> Succinyl-CoA + Enzyme N6-(dihydrolipoyl)lysine. Reaction R02570. No gene is listed for this step.
(3) Enzyme N6-(dihydrolipoyl)lysine <=> Enzyme N6-(lipoyl)lysine. Enzyme N6-(dihydrolipoyl)lysine + NAD+ <=> Enzyme N6-(lipoyl)lysine + NADH + H+ (R07618, EC 1.8.1.4). Catalysed by dihydrolipoyl dehydrogenase: Mlab_1355.
- Alternative to steps 1-2: 2-Oxoglutarate <=> Succinyl-CoA. 2 Reduced ferredoxin + Succinyl-CoA + CO2 + 2 H+ <=> 2 Oxidized ferredoxin + 2-Oxoglutarate + CoA (R01197, EC 1.2.7.11, 1.2.7.3). Catalysed by 2-oxoglutarate/2-oxoacid ferredoxin oxidoreductase subunit alpha: Mlab_0484; 2-oxoglutarate/2-oxoacid ferredoxin oxidoreductase subunit beta: Mlab_0485; 2-oxoglutarate ferredoxin oxidoreductase subunit delta: Mlab_0483; 2-oxoglutarate ferredoxin oxidoreductase subunit gamma: Mlab_0486.
(4) Succinyl-CoA <=> Succinate. ATP + Succinate + CoA <=> ADP + Orthophosphate + Succinyl-CoA (R00405, EC 6.2.1.5). Catalysed by succinyl-CoA synthetase alpha subunit: Mlab_0488; succinyl-CoA synthetase beta subunit: Mlab_0487.
(5) Succinate <=> Fumarate. Reaction R02164. No gene is listed for this step.
(6) Fumarate <=> (S)-Malate. (S)-Malate <=> Fumarate + H2O (R01082, EC 4.2.1.2). Catalysed by fumarate hydratase subunit alpha: Mlab_0534; fumarate hydratase subunit beta: Mlab_0533.
(7) (S)-Malate <=> Oxaloacetate. (S)-Malate + NAD+ <=> Oxaloacetate + NADH + H+ (R00342, EC 1.1.1.37). Catalysed by malate dehydrogenase: Mlab_0615, Mlab_1271.

[Further reactions]
- Pyruvate <=> Acetyl-CoA. 2 Reduced ferredoxin + Acetyl-CoA + CO2 + 2 H+ <=> 2 Oxidized ferredoxin + Pyruvate + CoA (R01196, EC 1.2.7.1, 1.2.7.11). Catalysed by pyruvate ferredoxin oxidoreductase alpha subunit: Mlab_0049, Mlab_1417; pyruvate ferredoxin oxidoreductase beta subunit: Mlab_0050, Mlab_1418; pyruvate ferredoxin oxidoreductase delta subunit: Mlab_0047, Mlab_1416; pyruvate ferredoxin oxidoreductase gamma subunit: Mlab_0048, Mlab_1415; 2-oxoglutarate/2-oxoacid ferredoxin oxidoreductase subunit alpha: Mlab_0484; 2-oxoglutarate/2-oxoacid ferredoxin oxidoreductase subunit beta: Mlab_0485.
- Pyruvate => Oxaloacetate. ATP + Pyruvate + HCO3- <=> ADP + Orthophosphate + Oxaloacetate (R00344, EC 6.4.1.1). Catalysed by pyruvate carboxylase subunit A: Mlab_0138; pyruvate carboxylase subunit B: Mlab_0137.

[Modules complete in this genome]
- Pyruvate oxidation, pyruvate => acetyl-CoA (M00307)
